One subsystem of EMBL GEMs Lutibacter profundi LP1, a genome-scale metabolic model of Lutibacter profundi LP1: 11 reactions and 15 genes.
The model file names no subsystems; reactions are grouped by the subsystem or pathway that their identifiers have in BiGG, VMH, KEGG or MetaCyc, so a group may be only a fragment of its pathway.

1. Aspartate kinase, EC 2.7.2.4
   L-Aspartate + ATP <-> 4-Phospho-L-aspartate + ADP  (cytosol)
   Genes: WP_068205795.1 or WP_068209270.1

2. Aspartate-semialdehyde dehydrogenase, EC 1.2.1.11
   L-Aspartate 4-semialdehyde + Nicotinamide adenine dinucleotide phosphate + Phosphate <-> 4-Phospho-L-aspartate + H+ + Nicotinamide adenine dinucleotide phosphate - reduced  (cytosol)
   Genes: WP_068211546.1

3. L-allo-threonine dehydrogenase, EC 1.1.1.381
   L-Allo-threonine + Nicotinamide adenine dinucleotide phosphate <-> L-2-Amino-3-oxobutanoate + H+ + Nicotinamide adenine dinucleotide phosphate - reduced  (cytosol)
   Genes: WP_068208536.1

4. Homoserine dehydrogenase (NADPH), EC 1.1.1.3
   L-Homoserine + Nicotinamide adenine dinucleotide phosphate <-> L-Aspartate 4-semialdehyde + H+ + Nicotinamide adenine dinucleotide phosphate - reduced  (cytosol)
   Genes: WP_068205795.1

5. Dihydrodipicolinate synthase
   L-Aspartate 4-semialdehyde + Pyruvate -> 2,3-Dihydrodipicolinate + H+ + 2 H2O  (cytosol)
   Genes: WP_068205492.1

6. Succinyl-diaminopimelate desuccinylase, EC 3.5.1.18
   H2O + N-Succinyl-LL-2,6-diaminoheptanedioate -> LL-2,6-Diaminoheptanedioate + Succinate  (cytosol)
   Genes: WP_068205715.1 or WP_068210108.1

7. Diaminopimelate epimerase, EC 5.1.1.7
   LL-2,6-Diaminoheptanedioate <-> Meso-2,6-Diaminoheptanedioate  (cytosol)
   Genes: WP_068205463.1

8. Diaminopimelate decarboxylase, EC 4.1.1.20
   Meso-2,6-Diaminoheptanedioate + H+ -> CO2 + L-Lysine  (cytosol)
   Genes: WP_068205796.1 or WP_068206040.1

9. Succinyldiaminopimelate transaminase, EC 2.6.1.17
   2-Oxoglutarate + N-Succinyl-LL-2,6-diaminoheptanedioate <-> L-Glutamate + N-Succinyl-2-L-amino-6-oxoheptanedioate  (cytosol)
   Genes: WP_068207391.1

10. Tetrahydrodipicolinate succinylase, EC 2.3.1.117
   H2O + Succinyl-CoA + 2,3,4,5-Tetrahydrodipicolinate -> Coenzyme A + N-Succinyl-2-L-amino-6-oxoheptanedioate  (cytosol)
   Genes: WP_068206495.1 or WP_068207448.1 or WP_068207969.1

11. Threonine synthase, EC 4.2.3.1
   H2O + O-Phospho-L-homoserine -> Phosphate + L-Threonine  (cytosol)
   Genes: WP_068211350.1

Subsystem: Threonine and Lysine Metabolism